Clusters of the STRING functional association network
Organism: Streptomyces lincolnensis

Mixed, incl. Spherulation-specific family 4, and Domain of unknown function DUF3492: ANS64732.1, ANS64733.1, ANS64734.1, ANS64735.1, ANS64736.1
Mixed, incl. mRNA interferase PemK-like, and TPR repeat: ANS65918.1, ANS65919.1, ANS65920.1, ANS70642.1, ANS70643.1
Mixed, incl. Choline/ethanolamine kinase, and Arsenate ion transmembrane transport: ANS62767.1, ANS62768.1, ANS62769.1, ANS62814.1, ANS62825.1
Mixed, incl. Protein of unknown function DUF6230, and Protein of unknown function DUF6114: ANS67642.1, ANS67643.1, ANS67644.1, ANS67645.1, ANS67646.1, ANS68035.1, ANS68036.1, ANS68037.1, ANS68757.1, ANS68758.1, ANS69754.1, ANS69755.1, ANS69756.1, ANS69757.1
Protein of unknown function DUF6230, and Protein of unknown function DUF6114: ANS68035.1, ANS68036.1, ANS68037.1, ANS68757.1, ANS68758.1
Mixed, incl. Arc-type ribbon-helix-helix, and Membrane component of ABC transporter, predicted: ANS67642.1, ANS67643.1, ANS67644.1, ANS67645.1, ANS67646.1
Mixed, incl. Endomembrane system, and Phospholipase D, N-terminal: ANS63682.1, ANS63683.1, ANS63684.1, ANS63685.1, ANS63686.1, ANS63687.1, ANS69763.1
Mixed, incl. Helicase associated domain, and Polymerase, nucleotidyl transferase domain: ANS62267.1, ANS62268.1, ANS62389.1, ANS64523.1, ANS64524.1, ANS70447.1, ANS70448.1, ANS70449.1, ANS70450.1, ANS70451.1
Mixed, incl. DSBA-like thioredoxin domain, and Methylglyoxal metabolic process: ANS70447.1, ANS70448.1, ANS70449.1, ANS70450.1, ANS70451.1
Helicase associated domain, and Polymerase, nucleotidyl transferase domain: ANS62267.1, ANS62268.1, ANS62389.1, ANS64523.1, ANS64524.1
Nucleotide excision repair, and LexA-like: dinB, uvrC, uvrA, uvrB, recO, mfd, recR, ANS67122.1, ANS67389.1, ANS67793.1, recA, recX, lexA, ANS70211.1, lexA-2
Mostly uncharacterized, incl. Peptidase M48, protease HtpX, putative, and CTP salvage: ANS62651.1, ANS63770.1, ANS63844.1, ANS63845.1, ANS63846.1, ANS63847.1, ANS64027.1, ANS64501.1, ANS64502.1, ANS64730.1, ANS64756.1, ANS64758.1, htpX, ANS64760.1, ANS65757.1, ANS66508.1, ANS66509.1, ANS67564.1, ANS67565.1, ANS67566.1, ANS67608.1, ANS68375.1
Mostly uncharacterized, incl. Peptidase M48, protease HtpX, putative, and RDD family: ANS62651.1, ANS63770.1, ANS64027.1, ANS64501.1, ANS64502.1, ANS64730.1, ANS64756.1, ANS64758.1, htpX, ANS64760.1, ANS66508.1, ANS66509.1, ANS67564.1, ANS67565.1, ANS67566.1, ANS68375.1
Mixed, incl. Transcriptional regulator MarR-type, conserved site, and RNA polymerase sigma-70 region 4: ANS62651.1, ANS66508.1, ANS66509.1, ANS67564.1, ANS67565.1, ANS67566.1
DNA excision, and UvrB, interaction domain: uvrC, uvrA, uvrB, mfd, ANS67122.1, ANS70211.1
Mixed, incl. Peptidase M48, protease HtpX, putative, and RDD family: ANS64027.1, ANS64756.1, ANS64758.1, htpX, ANS64760.1, ANS68375.1
Mixed, incl. CTP salvage, and Twin-arginine translocation pathway, signal sequence: ANS63844.1, ANS63845.1, ANS63846.1, ANS63847.1, ANS65757.1, ANS67608.1
Protein serine/threonine phosphatase activity, and Anti-sigma factor antagonist activity: ANS62617.1, ANS62656.1, ANS62657.1, ANS62658.1, ANS62659.1, ANS62660.1, ANS62661.1, ANS62781.1, ANS62975.1, ANS63001.1, ANS63099.1, ANS63328.1, ANS63610.1, ANS63611.1, ANS63806.1, ANS64984.1, ANS65177.1, ANS65256.1, ANS65463.1, ANS65704.1, ANS65705.1, ANS65707.1, ANS65902.1, ANS65927.1, ANS65982.1, ANS65995.1, ANS66095.1, ANS66408.1, ANS66577.1, ANS66586.1, ANS66720.1, ANS66753.1, ANS67109.1, ANS67146.1, ANS67307.1, ANS67451.1, ANS67537.1, ANS67603.1, ANS67705.1, ANS67706.1, ANS67998.1, ANS68165.1, ANS68383.1, ANS68384.1, ANS68419.1, ANS68584.1, ANS69106.1, ANS69553.1, ANS69611.1, ANS69912.1, ANS69942.1, ANS69953.1, ANS70100.1, ANS70146.1, ANS70301.1, ANS70693.1, ANS70694.1
Mixed, incl. PAS domain, and Anti-sigma factor antagonist activity: ANS62617.1, ANS62781.1, ANS62975.1, ANS63001.1, ANS63099.1, ANS63328.1, ANS63610.1, ANS63611.1, ANS63806.1, ANS64984.1, ANS65177.1, ANS65256.1, ANS65463.1, ANS65704.1, ANS65705.1, ANS65707.1, ANS65902.1, ANS65927.1, ANS65982.1, ANS65995.1, ANS66095.1, ANS66408.1, ANS66586.1, ANS67146.1, ANS67307.1, ANS67451.1, ANS67537.1, ANS67603.1, ANS67705.1, ANS67706.1, ANS67998.1, ANS68165.1, ANS68383.1, ANS68384.1, ANS68419.1, ANS68584.1, ANS69106.1, ANS69553.1, ANS69611.1, ANS69912.1, ANS69942.1, ANS69953.1, ANS70100.1, ANS70146.1, ANS70301.1, ANS70693.1, ANS70694.1
PAS domain, and Anti-sigma factor antagonist activity: ANS62617.1, ANS62781.1, ANS63099.1, ANS63328.1, ANS63610.1, ANS63611.1, ANS63806.1, ANS64984.1, ANS65177.1, ANS65256.1, ANS65463.1, ANS65704.1, ANS65705.1, ANS65707.1, ANS65927.1, ANS65982.1, ANS65995.1, ANS66095.1, ANS66408.1, ANS67307.1, ANS67451.1, ANS67537.1, ANS67603.1, ANS67705.1, ANS67706.1, ANS67998.1, ANS68165.1, ANS68383.1, ANS68384.1, ANS68419.1, ANS68584.1, ANS69106.1, ANS69553.1, ANS69611.1, ANS69912.1, ANS69942.1, ANS69953.1, ANS70146.1, ANS70301.1, ANS70693.1, ANS70694.1
Mixed, incl. PAS fold-4, and GGDEF domain: ANS62617.1, ANS62781.1, ANS63099.1, ANS63610.1, ANS63611.1, ANS63806.1, ANS64984.1, ANS65177.1, ANS65463.1, ANS65707.1, ANS65995.1, ANS66095.1, ANS66408.1, ANS67307.1, ANS67451.1, ANS67537.1, ANS67603.1, ANS67705.1, ANS67998.1, ANS68165.1, ANS68384.1, ANS68419.1, ANS68584.1, ANS69553.1, ANS69611.1, ANS69912.1, ANS69942.1, ANS70146.1, ANS70301.1, ANS70693.1, ANS70694.1
GGDEF domain, and Protein serine/threonine phosphatase activity: ANS62617.1, ANS62781.1, ANS63806.1, ANS64984.1, ANS65177.1, ANS65463.1, ANS65707.1, ANS65995.1, ANS66095.1, ANS66408.1, ANS67307.1, ANS67451.1, ANS67537.1, ANS67603.1, ANS67705.1, ANS67998.1, ANS68165.1, ANS68384.1, ANS68419.1, ANS68584.1, ANS69611.1, ANS69912.1, ANS69942.1, ANS70146.1, ANS70301.1
GGDEF domain, and PAS fold-4: ANS62617.1, ANS62781.1, ANS63806.1, ANS64984.1, ANS65177.1, ANS65707.1, ANS65995.1, ANS66095.1, ANS66408.1, ANS67451.1, ANS68165.1, ANS68384.1, ANS68419.1, ANS69611.1, ANS69942.1
GGDEF domain, and Transcription regulator complex: ANS62617.1, ANS62781.1, ANS63806.1, ANS64984.1, ANS65177.1, ANS65995.1, ANS66095.1, ANS68165.1, ANS68384.1, ANS69611.1
Mixed, incl. Transcription regulator complex, and Diguanylate cyclase activity: ANS64984.1, ANS65177.1, ANS65995.1, ANS68165.1, ANS68384.1
Anti-sigma factor antagonist, and Protein serine/threonine phosphatase activity: ANS67307.1, ANS67705.1, ANS67998.1, ANS70146.1, ANS70301.1
PAS fold-4, and Protein of unknown function DUF5994: ANS63099.1, ANS63610.1, ANS63611.1, ANS69553.1, ANS70693.1, ANS70694.1
Anti-sigma factor antagonist, and PPM-type phosphatase-like domain: ANS65256.1, ANS65982.1, ANS67706.1, ANS68383.1, ANS69953.1
Mixed, incl. LexA-like, and DNA damage sensor activity: recO, recR, recA, recX, lexA-2
STAS domain, and PPM-type phosphatase-like domain: ANS62657.1, ANS62658.1, ANS62659.1, ANS62660.1, ANS62661.1
Sigma factor antagonist activity, and Protein serine/threonine phosphatase activity: ANS62863.1, ANS63652.1, ANS65703.1, ANS66011.1, ANS66321.1, ANS66335.1, ANS66615.1, ANS66965.1, ANS67102.1, ANS68105.1, ANS68898.1
Sigma factor antagonist activity, and Histidine kinase-like ATPase domain: ANS62863.1, ANS65703.1, ANS66011.1, ANS67102.1, ANS68105.1, ANS68898.1
Mixed, incl. Streptomyces sporulation and cell division protein, SsgA, and Sigma-70 region 3: ANS62708.1, ANS62709.1, ANS62788.1, ANS62789.1, ANS63895.1, ANS65549.1, ANS65806.1, ANS66170.1, ANS66447.1, ANS67861.1, ANS67862.1, ANS68274.1
Mixed, incl. Cell septum, and Sigma-70 region 3: ANS63895.1, ANS65549.1, ANS66170.1, ANS66447.1, ANS67861.1, ANS67862.1, ANS68274.1
Mixed, incl. Inorganic diphosphatase activity, and Methyltransferase small domain: ANS66918.1, ANS66919.1, ANS66920.1, hppA, ANS66922.1, ANS66923.1, ANS66925.1
Mismatch repair: priA, ANS63943.1, ANS64316.1, ANS64617.1, ANS65183.1, ANS65332.1, dnaX, ANS66471.1, ANS66498.1, ANS66928.1, ANS67962.1, ANS68788.1
Mixed, incl. RNA polymerase sigma-B/F/G type, and tRNA-specific adenosine deaminase: ANS66356.1, ANS66357.1, tadA, ANS66361.1, ANS66362.1, ANS66363.1, ANS66364.1
Mixed, incl. TadE-like, and Type II secretion system GspF domain superfamily: ANS67619.1, ANS67620.1, ANS67621.1, ANS67622.1, ANS67623.1, ANS67624.1, ANS67625.1, ANS67626.1, ANS67627.1, ANS67628.1
DNA polymerase complex: ANS64617.1, ANS65183.1, dnaX, ANS66498.1, ANS66928.1
Type II secretion system GspF domain superfamily, and Type II/IV secretion system protein: ANS67620.1, ANS67621.1, ANS67624.1, ANS67625.1, ANS67626.1
